Organism: Rhodothermaceae bacterium RA, genome GCA_001518995.2 (Other_Bacteria); 13 of 15 orthologous groups of one pathway present.

- AccA, Acetyl-CoA carboxylase alpha subunit (COG0825; EC 6.4.1.2): AWN76_010475 (ARA93540.1, 346 aa)
- AccB, Biotin carboxyl carrier protein (COG0511): AWN76_007675 (ARA93047.1, 184 aa)
- AccD, Acetyl-CoA carboxylase beta subunit (COG0777; EC 6.4.1.2): AWN76_005090 (ARA92601.1, 285 aa)
- FabD, Malonyl CoA-acyl carrier protein transacylase (COG0331; EC 2.3.1.39): AWN76_013520 (ARA94071.1, 319 aa)
- FabH, 3-oxoacyl-[acyl-carrier-protein] synthase III (COG0332; EC 2.3.1.41;EC 2.3.1.180): AWN76_013525 (ARA94072.1, 345 aa)
- FabG, 3-oxoacyl-[acyl-carrier-protein] reductase (COG1028; EC 1.1.1.100): AWN76_000025 (ARA91711.1, 258 aa), AWN76_000775 (ARA91843.1, 255 aa), AWN76_002915 (ARA92230.1, 731 aa), AWN76_005365 (ARA92649.1, 280 aa), AWN76_005480 (ARA92668.1, 253 aa), AWN76_005670 (ARA92700.1, 270 aa), AWN76_008235 (ARA93148.1, 270 aa), AWN76_008425 (ARA95078.1, 272 aa), AWN76_010745 (ARA93589.1, 258 aa), AWN76_012280 (ARA93858.1, 255 aa), AWN76_013515 (ARA94070.1, 249 aa), AWN76_014265 (ARA95151.1, 256 aa), AWN76_015690 (ARA94455.1, 542 aa), AWN76_016440 (ARA94586.1, 238 aa), AWN76_016875 (ARA94661.1, 258 aa), AWN76_017155 (ARA94711.1, 254 aa), AWN76_018390 (ARA94930.1, 252 aa)
- FabI, Enoyl-[acyl-carrier-protein] reductase (COG0623; EC 1.3.1.9): AWN76_007120 (ARA92954.1, 277 aa)
- FabB, 3-oxoacyl-[acyl-carrier-protein] synthase (COG0304; EC 2.3.1.41): AWN76_005740 (ARA92714.1, 407 aa), AWN76_011480 (ARA93723.1, 419 aa)
- PaaJ, Acetyl-CoA acetyltransferase (COG0183; EC 2.3.1.9): AWN76_005865 (ARA92739.1, 395 aa), AWN76_006195 (ARA92793.1, 396 aa)
- FadB, 3-hydroxyacyl-CoA dehydrogenase (COG1250; EC 1.1.1.35): AWN76_005870 (ARA92740.1, 803 aa)
- CaiD, Enoyl-CoA hydratase/carnithine racemase (COG1024; EC 4.2.1.17;EC 4.2.1.149): AWN76_002685 (ARA92187.1, 273 aa), AWN76_005870 (ARA92740.1, 803 aa), AWN76_009995 (ARA93454.1, 260 aa)
- CaiA, Acyl-CoA dehydrogenase (COG1960; EC 1.3.99.-): AWN76_002585 (ARA92167.1, 676 aa), AWN76_004370 (ARA92477.1, 409 aa), AWN76_005860 (ARA92738.1, 834 aa), AWN76_005875 (ARA92741.1, 453 aa), AWN76_016640 (ARA94620.1, 513 aa)
- AcpP, Acyl carrier protein (COG0236): AWN76_005745 (ARA92715.1, 154 aa), AWN76_009625 (ARA93389.1, 1126 aa), AWN76_011475 (ARA93722.1, 80 aa), AWN76_015680 (ARA94453.1, 96 aa)
Not found in this genome: AccC (COG0439), FabA (COG0764)

Pathway or system: Fatty acids biosynthesis.
